EMBL GEMs Altererythrobacter troitsensis JCM 17037: Transport, Outer Membrane
Organism: Altererythrobacter troitsensis JCM 17037
17 reactions and 4 genes.
The model file names no subsystems; reactions are grouped by the subsystem or pathway that their identifiers have in BiGG, VMH, KEGG or MetaCyc, so a group may be only a fragment of its pathway.

1. Ketogluconate transport via diffusion  extracellular to periplasm (2DHGLCNtex)
   2-Dehydro-D-gluconate [extracellular space] <-> 2-Dehydro-D-gluconate [periplasm]

2. 3-methylbutanoic acid transport via diffusion (extracellular to periplasm) (3MBtex)
   3-Methylbutanoic acid [extracellular space] <-> 3-Methylbutanoic acid [periplasm]
   Genes: WP_057882078.1

3. Arsenate transporter (extracellular to periplasm) (ASO4tex)
   Arsenate [extracellular space] <-> Arsenate [periplasm]
   Genes: WP_057882078.1

4. Benzoate transport via diffusion (extracellular to periplasm) (BZtex)
   Benzoate [extracellular space] <-> Benzoate [periplasm]
   Genes: WP_057882078.1

5. Deoxyadenosine transport via diffusion (extracellular to periplasm) (DADNtex)
   Deoxyadenosine [extracellular space] <-> Deoxyadenosine [periplasm]

6. Deoxycytidine transport via diffusion (extracellular to periplasm) (DCYTtex)
   Deoxycytidine [extracellular space] <-> Deoxycytidine [periplasm]

7. Fe-enterobactin transport via ton system (extracellular) (FEENTERtonex)
   Fe-enterobactin [extracellular space] + H+ [periplasm] -> H+ [cytosol] + Fe-enterobactin [periplasm]

8. Guanine transport via diffusion (extracellular to periplasm) (GUAtex)
   Guanine [extracellular space] <-> Guanine [periplasm]
   Genes: WP_057882078.1

9. Isobutyrate transport via diffusion (extracellular to periplasm) (IBTtex)
   Isobutyrate [extracellular space] <-> Isobutyrate [periplasm]
   Genes: WP_057882078.1

10. Inosine transport via diffusion (extracellular to periplasm) (INStex)
   Inosine [extracellular space] <-> Inosine [periplasm]

11. Oxalate:Formate antiporter (extracellular to periplasm) (OXFOtex)
   Oxalate [extracellular space] <-> Oxalate [periplasm]
   Genes: WP_057882078.1

12. Toluene  outer membrane porin transport (TOLtex)
   Toluene [extracellular space] <-> Toluene [periplasm]
   Genes: WP_057882078.1

13. Uridine transport via diffusion (extracellular to periplasm) (URItex)
   Uridine [extracellular space] <-> Uridine [periplasm]

14. Novobiocin transport via diffusion (extracellular to periplasm) (NOVBCNtex)
   Novobiocin [extracellular space] <-> Novobiocin [periplasm]
   Genes: none (spontaneous)

15. Novobiocin transport via TolC system (NOVBCNtpp)
   H+ [periplasm] + Novobiocin [periplasm] -> H+ [cytosol] + Novobiocin [extracellular space]
   Genes: WP_057882214.1 and WP_057883367.1 and WP_083495295.1

16. Rifampin transport via diffusion (extracellular to periplasm) (RFAMPtex)
   Rifampin [extracellular space] <-> Rifampin [periplasm]
   Genes: none (spontaneous)

17. Rifampin transport via TolC system (RFAMPtpp)
   H+ [periplasm] + Rifampin [periplasm] -> H+ [cytosol] + Rifampin [extracellular space]
   Genes: WP_057882214.1 and WP_057883367.1 and WP_083495295.1

Genes: WP_057882078.1, WP_057882214.1, WP_057883367.1, WP_083495295.1